Organism: Malassezia sympodialis ATCC 42132. Proteins placed by automatic annotation (unreviewed entries).

Member: glutamate synthase (NADH) (EC 1.4.1.14). Genes: GLT1 (MSYG_0116, A0A1M8A017)
  2 L-glutamate + NAD(+) = L-glutamine + 2-oxoglutarate + NADH + H(+) [RHEA:13753]

Pathway: nitrogen metabolism (energy metabolism) in Malassezia sympodialis ATCC 42132.
